One subsystem of EMBL GEMs Nocardiopsis alba ATCC BAA 2165, a genome-scale metabolic model of Nocardiopsis alba ATCC BAA 2165: 11 reactions and 18 genes.
The model file names no subsystems; reactions are grouped by the subsystem or pathway that their identifiers have in BiGG, VMH, KEGG or MetaCyc, so a group may be only a fragment of its pathway.

reaction | equation | compartment | EC | gene rule | PMID
Glucose dehydrogenase (ubiquinone-8 as acceptor) (periplasm) | Ubiquinone-8 [cytosol] + D-Glucose [periplasm] + H2O [periplasm] => Ubiquinol-8 [cytosol] + D-Gluconate [periplasm] + H+ [periplasm] | several | - | AC3XPO_RS24950 | -
L-Lactate dehydrogenase (ubiquinone) | L-Lactate + Ubiquinone-8 => Pyruvate + Ubiquinol-8 | cytosol | 1.1.2.3 | WP_014911810.1 or (AC3XPO_RS10910 and AC3XPO_RS10915 and WP_014913234.1) | -
Pyruvate oxidase | H2O + Pyruvate + Ubiquinone-8 => Acetate + CO2 + Ubiquinol-8 | cytosol | - | WP_014909958.1 | -
NADPH Quinone Reductase (Ubiquinone-8) | H+ + NADPH + Ubiquinone-8 => NADP+ + Ubiquinol-8 | cytosol | - | WP_014909772.1 | -
Nitrate reductase (Ubiquinol-8) | 2 H+ [cytosol] + Nitrate [cytosol] + Ubiquinol-8 [cytosol] => H2O [cytosol] + Nitrite [cytosol] + Ubiquinone-8 [cytosol] + 2 H+ [extracellular space] | several | - | narJ and WP_014912102.1 and WP_014912197.1 and WP_041561820.1 | -
QRr | H+ + NADPH + Ubiquinone => NADP+ + Ubiquinol | cytosol | - | WP_014913418.1 | -
Thioredoxin reductase (NADPH) | H+ + NADPH + Oxidized thioredoxin => NADP+ + Reduced thioredoxin | cytosol | 1.8.1.9 | WP_014910875.1 or trxA or trxB | -
CYO1a | 2 H+ [cytosol] + 2 Ferricytochrome c [cytosol] + Ubiquinol [cytosol] => 2 H+ [extracellular space] + 2 Ferrocytochrome c C42H53FeN8O6S2 [cytosol] + Ubiquinone [cytosol] | several | - | qcrA and qcrB and WP_026125100.1 | -
CYO1b | 0.5 O2 + 2 Ferrocytochrome c C42H53FeN8O6S2 => H2O + 2 Ferricytochrome c | cytosol | - | - | -
L-Lactate dehydrogenase (menaquinone) | L-Lactate + Menaquinone 8 => Menaquinol 8 + Pyruvate | cytosol | 1.1.2.3 | WP_014911810.1 or (AC3XPO_RS10910 and AC3XPO_RS10915 and WP_014913234.1) | -
Nitrate reductase (Menaquinol-8) | 2 H+ [cytosol] + Menaquinol 8 [cytosol] + Nitrate [cytosol] => H2O [cytosol] + Menaquinone 8 [cytosol] + Nitrite [cytosol] + 2 H+ [extracellular space] | several | - | narJ and WP_014912102.1 and WP_014912197.1 and WP_041561820.1 | -

Genes: qcrA, qcrB, WP_026125100.1, AC3XPO_RS24950, WP_014911810.1, AC3XPO_RS10910, AC3XPO_RS10915, WP_014913234.1, WP_014909772.1, narJ, WP_014912102.1, WP_014912197.1, WP_041561820.1, WP_014909958.1, WP_014913418.1, WP_014910875.1, trxA, trxB

Subsystem: Oxidative Phosphorylation